RNA biosynthesis > RNA polymerase II-dependent transcription > transcription initiation
Sequoiadendron giganteum, MapMan bin assignment (PLAZA 5.0)

Identifier: 15.3.3
Parent bin: RNA biosynthesis > RNA polymerase II-dependent transcription
Child terms with annotated genes: RNA biosynthesis > RNA polymerase II-dependent transcription > transcription initiation > TFIIa basal transcription factor heterodimer (1); RNA biosynthesis > RNA polymerase II-dependent transcription > transcription initiation > basal transcription factor (TFIIb) (2); RNA biosynthesis > RNA polymerase II-dependent transcription > transcription initiation > TFIIe basal transcription factor heterodimer (3); RNA biosynthesis > RNA polymerase II-dependent transcription > transcription initiation > TFIIf basal transcription factor heterodimer (4); RNA biosynthesis > RNA polymerase II-dependent transcription > transcription initiation > TFIIh basal transcription factor complex (14); RNA biosynthesis > RNA polymerase II-dependent transcription > transcription initiation > TATA box-binding protein (TBP) regulation (5); RNA biosynthesis > RNA polymerase II-dependent transcription > transcription initiation > SNAP snRNA transcription factor complex (4)

RNA biosynthesis > RNA polymerase II-dependent transcription > transcription initiation > TFIIa basal transcription factor heterodimer (1):
SEGI_10054

RNA biosynthesis > RNA polymerase II-dependent transcription > transcription initiation > basal transcription factor (TFIIb) (2):
SEGI_39072, SEGI_27669

RNA biosynthesis > RNA polymerase II-dependent transcription > transcription initiation > TFIIe basal transcription factor heterodimer (3):
SEGI_20097, SEGI_09725, SEGI_38142

RNA biosynthesis > RNA polymerase II-dependent transcription > transcription initiation > TFIIf basal transcription factor heterodimer (4):
SEGI_02988, SEGI_18521, SEGI_26265, SEGI_38016

RNA biosynthesis > RNA polymerase II-dependent transcription > transcription initiation > TFIIh basal transcription factor complex (14):
SEGI_11087, SEGI_39024, SEGI_31025, SEGI_13032, SEGI_34698, SEGI_00354, SEGI_32950, SEGI_01916, SEGI_19813, SEGI_10746, SEGI_31798, SEGI_32979, SEGI_14594, SEGI_05841

RNA biosynthesis > RNA polymerase II-dependent transcription > transcription initiation > TATA box-binding protein (TBP) regulation (5):
SEGI_10246, SEGI_05393, SEGI_30683, SEGI_24237, SEGI_16405

RNA biosynthesis > RNA polymerase II-dependent transcription > transcription initiation > SNAP snRNA transcription factor complex (4):
SEGI_11728, SEGI_33846, SEGI_33972, SEGI_36985
